# Methane metabolism - Pseudonocardia sp. EC080619-01
KEGG pathway pecq00680
Organism: Pseudonocardia sp. EC080619-01 (Prokaryotes > Bacteria > Actinomycetota > Pseudonocardia)
Derived from the reference map by orthology, which does not show that the pathway is active here.
Class: Metabolism > Energy metabolism

[Formaldehyde assimilation, ribulose monophosphate pathway (module M00345, complete in this genome)]
(1) D-Ribulose 5-phosphate + Formaldehyde <=> D-arabino-Hex-3-ulose 6-phosphate (R05338, EC 4.1.2.43). Catalysed by 3-hexulose-6-phosphate synthase: AD017_00495, AD017_00535.
(2) D-arabino-Hex-3-ulose 6-phosphate <=> D-Fructose 6-phosphate (R05339, EC 5.3.1.27). Catalysed by 6-phospho-3-hexuloisomerase: AD017_00525.
(3) D-Fructose 6-phosphate => D-Fructose 1,6-bisphosphate. ATP + D-Fructose 6-phosphate <=> ADP + D-Fructose 1,6-bisphosphate (R00756, EC 2.7.1.11). Catalysed by 6-phosphofructokinase 1: AD017_00515, AD017_14865.
(4) D-Fructose 1,6-bisphosphate <=> D-Glyceraldehyde 3-phosphate. D-Fructose 1,6-bisphosphate <=> Glycerone phosphate + D-Glyceraldehyde 3-phosphate (R01068, EC 4.1.2.13). Catalysed by fructose-bisphosphate aldolase, class I: AD017_00465; fructose-bisphosphate aldolase, class II: AD017_14220.

[Serine biosynthesis, glycerate-3P => serine (module M00020, complete in this genome)]
(1) 3-Phospho-D-glycerate => 3-Phosphonooxypyruvate. 3-Phospho-D-glycerate + NAD+ <=> 3-Phosphonooxypyruvate + NADH + H+ (R01513, EC 1.1.1.95). Catalysed by D-3-phosphoglycerate dehydrogenase / 2-oxoglutarate reductase: AD017_19470, AD017_27560.
(2) 3-Phosphonooxypyruvate => O-Phospho-L-serine. O-Phospho-L-serine + 2-Oxoglutarate <=> 3-Phosphonooxypyruvate + L-Glutamate (R04173, EC 2.6.1.52). Catalysed by phosphoserine aminotransferase: AD017_10540.
(3) O-Phospho-L-serine => L-Serine. O-Phospho-L-serine + H2O <=> L-Serine + Orthophosphate (R00582, EC 3.1.3.3). Catalysed by phosphoserine phosphatase: AD017_07395.

[Formaldehyde assimilation, serine pathway (module M00346, partly present)]
(1) Glycine => L-Serine. 5,10-Methylenetetrahydrofolate + Glycine + H2O <=> Tetrahydrofolate + L-Serine (R00945, EC 2.1.2.1). Catalysed by glycine hydroxymethyltransferase: AD017_07325, AD017_18720.
(2) L-Serine => Hydroxypyruvate. L-Serine + Glyoxylate <=> Hydroxypyruvate + Glycine (R00588, EC 2.6.1.45). Catalysed by alanine-glyoxylate transaminase / serine-glyoxylate transaminase / serine-pyruvate transaminase: AD017_06730, AD017_22405.
(3) Hydroxypyruvate => D-Glycerate. Reaction R01388. No gene is listed for this step.
(4) D-Glycerate => 2-Phospho-D-glycerate. Reaction R08572. No gene is listed for this step.
(5) 2-Phospho-D-glycerate <=> Phosphoenolpyruvate. 2-Phospho-D-glycerate <=> Phosphoenolpyruvate + H2O (R00658, EC 4.2.1.11). Catalysed by enolase 1/2/3: eno (AD017_09600).
(6) Phosphoenolpyruvate => Oxaloacetate. Orthophosphate + Oxaloacetate <=> H2O + Phosphoenolpyruvate + CO2 (R00345, EC 4.1.1.31). Catalysed by phosphoenolpyruvate carboxylase: AD017_14750.
(7) Oxaloacetate => (S)-Malate. (S)-Malate + NAD+ <=> Oxaloacetate + NADH + H+ (R00342, EC 1.1.1.37). Catalysed by malate dehydrogenase: AD017_02390.
(8) (S)-Malate => L-Malyl-CoA. Reaction R01256. No gene is listed for this step.
(9) L-Malyl-CoA => Glyoxylate. Reaction R00473. No gene is listed for this step.
(10) Glyoxylate => Glycine. Reaction R00588 (AD017_06730, AD017_22405), as in step 2 of module M00346.

[Further reactions]
* 5,10-Methylenetetrahydromethanopterin => 5-Methyl-5,6,7,8-tetrahydromethanopterin. 5,10-Methylenetetrahydromethanopterin + Reduced coenzyme F420 <=> 5-Methyl-5,6,7,8-tetrahydromethanopterin + Coenzyme F420 (R04464, EC 1.5.98.2). Catalysed by 5,10-methylenetetrahydromethanopterin reductase: AD017_11515.
* Acetate <=> Acetyl-CoA. ATP + Acetate + CoA <=> AMP + Diphosphate + Acetyl-CoA (R00235, EC 6.2.1.1). Catalysed by acetyl-CoA synthetase: AD017_08205, AD017_11415, AD017_22470, AD017_23295.
* 5-Amino-6-(1-D-ribitylamino)uracil => 5-Amino-5-(4-hydroxybenzyl)-6-(D-ribitylimino)-5,6-dihydrouracil. 5-Amino-6-(1-D-ribitylamino)uracil + L-Tyrosine + S-Adenosyl-L-methionine <=> 5-Amino-5-(4-hydroxybenzyl)-6-(D-ribitylimino)-5,6-dihydrouracil + Iminoglycine + L-Methionine + 5'-Deoxyadenosine (R12161, EC 2.5.1.147). Catalysed by FO synthase: fbiC (AD017_17775).
* 5-Amino-5-(4-hydroxybenzyl)-6-(D-ribitylimino)-5,6-dihydrouracil => 7,8-Didemethyl-8-hydroxy-5-deazariboflavin. 5-Amino-5-(4-hydroxybenzyl)-6-(D-ribitylimino)-5,6-dihydrouracil + S-Adenosyl-L-methionine <=> 7,8-Didemethyl-8-hydroxy-5-deazariboflavin + Ammonia + L-Methionine + 5'-Deoxyadenosine (R12162, EC 4.3.1.32). Catalysed by FO synthase: fbiC.
* (2S)-Lactyl-2-diphospho-5'-guanosine + 7,8-Didemethyl-8-hydroxy-5-deazariboflavin => Coenzyme F420-0. 7,8-Didemethyl-8-hydroxy-5-deazariboflavin + (2S)-Lactyl-2-diphospho-5'-guanosine <=> Coenzyme F420-0 + GMP (R09398, EC 2.7.8.28). Catalysed by LPPG:FO 2-phospho-L-lactate transferase: AD017_18135.
* Coenzyme F420-0 => Coenzyme F420-1. Coenzyme F420-0 + GTP + L-Glutamate <=> Coenzyme F420-1 + GDP + Orthophosphate (R09399, EC 6.3.2.31). Catalysed by dehydro coenzyme F420 reductase / coenzyme F420-0:L-glutamate ligase / coenzyme F420-1:gamma-L-glutamate ligase: AD017_18140.
* Coenzyme F420-1 => Coenzyme F420. Coenzyme F420-1 + GTP + L-Glutamate <=> Coenzyme F420 + GDP + Orthophosphate (R09400, EC 6.3.2.34). Catalysed by dehydro coenzyme F420 reductase / coenzyme F420-0:L-glutamate ligase / coenzyme F420-1:gamma-L-glutamate ligase: AD017_18140.
* (2R)-O-Phospho-3-sulfolactate => (2R)-3-Sulfolactate. (2R)-O-Phospho-3-sulfolactate + H2O <=> (2R)-3-Sulfolactate + Orthophosphate (R05789, EC 3.1.3.71). Catalysed by 2-phosphosulfolactate phosphatase: AD017_19195, AD017_31150, AD017_33020.
* (2R)-3-Sulfolactate => 3-Sulfopyruvate. (2R)-3-Sulfolactate + NAD+ <=> 3-Sulfopyruvate + NADH + H+ (R07136, EC 1.1.1.37). Catalysed by malate dehydrogenase: AD017_02390.
* D-Fructose 1,6-bisphosphate => D-Fructose 6-phosphate. D-Fructose 1,6-bisphosphate + H2O <=> D-Fructose 6-phosphate + Orthophosphate (R00762, EC 3.1.3.11). Catalysed by fructose-1,6-bisphosphatase II: AD017_00470, AD017_00520, AD017_09360.
* L-Serine => 5,10-Methylenetetrahydromethanopterin. L-Serine + 5,6,7,8-Tetrahydromethanopterin <=> 5,10-Methylenetetrahydromethanopterin + Glycine + H2O (R09099, EC 2.1.2.1). Catalysed by glycine hydroxymethyltransferase: AD017_07325, AD017_18720.
* 2-Phospho-D-glycerate <=> 3-Phospho-D-glycerate (R01518, EC 5.4.2.11). Catalysed by 2,3-bisphosphoglycerate-dependent phosphoglycerate mutase: AD017_16440; 2,3-bisphosphoglycerate-dependent phosphoglycerate mutase: AD017_02345.
* Enolpyruvoyl-2-diphospho-5'-guanosine + 7,8-Didemethyl-8-hydroxy-5-deazariboflavin => Dehydro coenzyme F420-0. Enolpyruvoyl-2-diphospho-5'-guanosine + 7,8-Didemethyl-8-hydroxy-5-deazariboflavin <=> GMP + Dehydro coenzyme F420-0 (R12648, EC 2.7.8.28). Catalysed by LPPG:FO 2-phospho-L-lactate transferase: AD017_18135.
* Dehydro coenzyme F420-0 => Coenzyme F420-0. Coenzyme F420-0 + FMN <=> Dehydro coenzyme F420-0 + Reduced FMN (R12720, EC 1.3.8.17). Catalysed by dehydro coenzyme F420 reductase / coenzyme F420-0:L-glutamate ligase / coenzyme F420-1:gamma-L-glutamate ligase: AD017_18140.
* Formate => CO2. Formate + NAD+ <=> H+ + CO2 + NADH (R00519, EC 1.17.1.9). Catalysed by formate dehydrogenase: AD017_30340, AD017_32355; formate dehydrogenase major subunit: AD017_20785, AD017_20790; formate dehydrogenase iron-sulfur subunit: AD017_20780.
* Formaldehyde => Formate. Formaldehyde + NAD+ + H2O <=> Formate + NADH + H+ (R00604, EC 1.2.1.46). Catalysed by glutathione-independent formaldehyde dehydrogenase: AD017_27940.
* Formaldehyde => Formate + Methanol. 2 Formaldehyde + H2O <=> Formate + Methanol (R00614, EC 1.2.98.1). Catalysed by formaldehyde dismutase / methanol dehydrogenase: AD017_15870, AD017_16100.

[Modules complete in this genome]
* Serine biosynthesis, glycerate-3P => serine (M00020)
* Formaldehyde assimilation, ribulose monophosphate pathway (M00345)
